Organism: Homo sapiens

Predicted complexes listed under this subunit:
1. [this subunit], CEP72 [hu.MAP2]
2. [this subunit], TBC1D31, CCDC77, CEP72 [hu.MAP2]

Subunit: MIB1